Organism: Kocuria tytonis. Proteins placed by automatic annotation (unreviewed entries).

Sub-pathway: CoA from (R)-pantothenate
Step 1 of 5: pantothenate kinase (EC 2.7.1.33). Genes: coaA (C1C97_004695, A0A495AAN2)
  (R)-pantothenate + ATP = (R)-4'-phosphopantothenate + ADP + H(+) [RHEA:16373]
Step 3 of 5: phosphopantothenoylcysteine decarboxylase (EC 4.1.1.36); phosphopantothenate--cysteine ligase (CTP) (EC 6.3.2.5). Genes: coaBC (C1C97_001420, A0A495A8P6)
  N-[(R)-4-phosphopantothenoyl]-L-cysteine + H(+) = (R)-4'-phosphopantetheine + CO2 [RHEA:16793]
  (R)-4'-phosphopantothenate + L-cysteine + CTP = N-[(R)-4-phosphopantothenoyl]-L-cysteine + CMP + diphosphate + H(+) [RHEA:19397]
Step 4 of 5: pantetheine-phosphate adenylyltransferase (EC 2.7.7.3). Genes: coaD (C1C97_002840, A0A495AAY2)
  (R)-4'-phosphopantetheine + ATP + H(+) = 3'-dephospho-CoA + diphosphate [RHEA:19801]
Step 5 of 5: dephospho-CoA kinase (EC 2.7.1.24). Genes: coaE (C1C97_002070, A0A495A8V6), coaE (C1C97_002075, A0A495AAL4)
  3'-dephospho-CoA + ATP = ADP + CoA + H(+) [RHEA:18245]

Pathway: coenzyme A biosynthesis (cofactor biosynthesis) in Kocuria tytonis.
